Organism: Spirosoma arboris. Proteins placed by automatic annotation (unreviewed entries).

Member: glycerol-3-phosphate dehydrogenase [NAD(P)(+)] (EC 1.1.1.94); glycerol-3-phosphate dehydrogenase (NAD(+)) (EC 1.1.1.8). Genes: gpsA (GO755_02125, A0A7K1S4T8)
  sn-glycerol 3-phosphate + NAD(+) = dihydroxyacetone phosphate + NADH + H(+) [RHEA:11092]
  sn-glycerol 3-phosphate + NADP(+) = dihydroxyacetone phosphate + NADPH + H(+) [RHEA:11096]

Pathway: glycerophospholipid metabolism (membrane lipid metabolism) in Spirosoma arboris.
